AGORA2 Bacteroides fragilis ERR2230126: genome-scale metabolic model of Bacteroides fragilis ERR2230126 (version 2.01)
AGORA2 reconstructs the metabolism of human-associated microbes: drafts from KBase/ModelSEED refined with the DEMETER pipeline (Heinken et al. 2023, PMID 36658342).

The model has 1303 reactions, 1190 metabolites and 649 genes. Metabolites by compartment: cytosol 932, extracellular space 129, periplasm 129.

Subsystems (reactions, genes):
- Transport, periplasmatic: 249, 0
- Exchange/demand reaction: 138, 108
- Glycerophospholipid metabolism: 115, 18
- Fatty acid synthesis: 110, 11
- Nucleotide interconversion: 56, 29
- Cell wall biosynthesis: 30, 18
- Lipopolysaccharide biosynthesis: 30, 11
- Glycolysis/gluconeogenesis: 24, 31
- Folate metabolism: 24, 21
- Valine, leucine, and isoleucine metabolism: 23, 12
- Ubiquinone and other terpenoid-quinone biosynthesis: 23, 5
- Arginine and proline metabolism: 23, 19
- Vitamin B12 metabolism: 23, 10
- Starch and sucrose metabolism: 23, 20
- Aminosugar metabolism: 18, 41
- Peptide metabolism: 18, 5
- Glycine, serine, alanine, and threonine metabolism: 18, 18
- Pentose phosphate pathway: 18, 19
- Citric acid cycle: 16, 16
- Methionine and cysteine metabolism: 15, 19
- NAD metabolism: 15, 14
- Histidine metabolism: 14, 14
- Vitamin B6 metabolism: 13, 8
- Pyruvate metabolism: 13, 17
- Phenylalanine metabolism: 13, 11
- Fructose and mannose metabolism: 13, 18
- Purine synthesis: 12, 12
- Vitamin B2 metabolism: 12, 14
- Pyrimidine synthesis: 12, 19
- Reactions with no subsystem: 12, 2
- Terpenoid backbone biosynthesis: 12, 8
- CoA synthesis: 10, 8
- Alanine and aspartate metabolism: 10, 13
- Tryptophan metabolism: 9, 7
- Pyrimidine catabolism: 9, 8
- Glutamate metabolism: 9, 10
- Purine catabolism: 8, 9
- Thiamine metabolism: 8, 9
- Lysine metabolism: 7, 4
- Pentose and glucuronate interconversions: 7, 6
- Plant polysaccharide degradation: 7, 5
- Propanoate metabolism: 6, 11
- Urea cycle: 6, 2
- Galactose metabolism: 5, 27
- Tyrosine metabolism: 5, 8
- Nucleotide salvage pathway: 4, 3
- Biotin metabolism: 4, 7
- Cholesterol metabolism: 4, 3
- Heme synthesis: 4, 0
- Drug metabolism: 4, 0
- Bile acid metabolism: 3, 0
- Fatty acid oxidation: 3, 6
- Inositol phosphate metabolism: 3, 1
- Unassigned: 3, 7
- ROS detoxification: 3, 7
- Aminobenzoate degradation: 2, 5
- Butanoate metabolism: 2, 4
- Glutathione metabolism: 2, 5
- Nucleotide sugar metabolism: 2, 2
- tRNA Charging: 2, 1
- Glyoxylate and dicarboxylate metabolism: 2, 3
- Others: 2, 2
- Sulfur metabolism: 2, 3
- Phosphonate and phosphinate metabolism: 1, 2
- Beta-alanine metabolism: 1, 1
- Transport, extracellular: 1, 0
- Tetrahydrobiopterin metabolism: 1, 1
- Miscellaneous: 1, 1
- Biosynthesis of siderophore group nonribosomal peptides: 1, 1
- Squalene and cholesterol synthesis: 1, 2
- Aminophosphonate metabolism: 1, 1
- Oxidative phosphorylation: 1, 1
- Lipoate metabolism: 1, 1
- Bile acid synthesis: 1, 0